Glutathione metabolism in [Pasteurella] mairii

Class: Sulfur metabolism. Proteins placed by automatic annotation (unreviewed entries).

Member: gamma-glutamyltransferase (EC 2.3.2.2); glutathione gamma-glutamate hydrolase (EC 3.4.19.13). Genes: ggt (NCTC10699_00492, A0A379B3S2)
  an N-terminal (5-L-glutamyl)-[peptide] + an alpha-amino acid = 5-L-glutamyl amino acid + an N-terminal L-alpha-aminoacyl-[peptide] [RHEA:23904]
  glutathione + H2O = L-cysteinylglycine + L-glutamate [RHEA:28807]
  an S-substituted glutathione + H2O = an S-substituted L-cysteinylglycine + L-glutamate [RHEA:59468]
